Alginate biosynthesis in Maribacter spongiicola

Class: Glycan biosynthesis. Proteins placed by automatic annotation (unreviewed entries).

Other members. Genes: CLV90_0401 (A0A4R7K659)
